Pathway: ABC transporters - Leuconostoc mesenteroides subsp. mesenteroides ATCC 8293
KEGG pathway lme02010
Organism: Leuconostoc mesenteroides subsp. mesenteroides ATCC 8293 (Prokaryotes > Bacteria > Bacilli > Leuconostoc)
Projected from a reference pathway through KEGG orthologs, so not all of it need apply to this organism.
Class: Environmental Information Processing > Membrane transport

The ATP-binding cassette (ABC) transporters form one of the largest known protein families, and are widespread in bacteria, archaea, and eukaryotes. They couple ATP hydrolysis to active transport of a wide variety of substrates such as ions, sugars, lipids, sterols, peptides, proteins, and drugs. The structure of a prokaryotic ABC transporter usually consists of three components; typically two integral membrane proteins each having six transmembrane segments, two peripheral proteins that bind and hydrolyze ATP, and a periplasmic (or lipoprotein) substrate-binding protein. Many of the genes for the three components form operons as in fact observed in many bacterial and archaeal genomes. On the other hand, in a typical eukaryotic ABC transporter, the membrane spanning protein and the ATP-binding protein are fused, forming a multi-domain protein with the membrane-spanning domain (MSD) and the nucleotide-binding domain (NBD).

## Interactions and regulation (reference wiring, genes placed by orthology)
  Key: -> activation, -| inhibition, => induced expression, =| repressed expression, --- binding, -+- dissociation, ..> indirect effect, -/- lost interaction, ... state change.
  Orthophosphate is linked to the complex of LEUM_0592 [pstB]/LEUM_0593 [pstB] + LEUM_0591 [pstA] + LEUM_0590 [pstC] + LEUM_0586 [pstS]/LEUM_0589 [pstS] (relation type not given)
  L-Glutamine is linked to the complex of LEUM_0439 [glnQ] + LEUM_0438 [glnH]/LEUM_0440 [glnH]/LEUM_1235 [glnP] + LEUM_0438 [glnH]/LEUM_0440 [glnH]/LEUM_1236 [glnH] (relation type not given)
  Teichoic acid is linked to LEUM_0980 [tagG] (relation type not given)
  Alkanesulfonate is linked to the complex of LEUM_1152 [ssuB] + LEUM_1153 [ssuC] + LEUM_1151 [ssuA] (relation type not given)
  L-Aspartate/L-Glutamate/L-Glutamine is linked to the complex of LEUM_1935 [peb1A] + LEUM_1934 [peb1B]/LEUM_1933 [peb1B] + LEUM_1936 [peb1C] (relation type not given)
  Spermidine/Putrescine is linked to the complex of LEUM_0191 [potA] + LEUM_0192 [potB] + LEUM_0193 [potC] + LEUM_0194 [potD] (relation type not given)
  L-Cystine is linked to LEUM_0374 [tcyC] (relation type not given)
  L-Cystine is linked to the complex of LEUM_0371 [tcyN]/LEUM_0139 [tcyN] + LEUM_0138 [tcyM]/LEUM_0370 [tcyM] + LEUM_0368 [tcyL]/LEUM_0137 [tcyL] + LEUM_0136 [tcyK]/LEUM_0369 [tcyK] (relation type not given)
  L-Arginine/L-Lysine/L-Histidine is linked to the complex of LEUM_0655 [artQ] + LEUM_0629 [artR] (relation type not given)
  S-Methyl-L-cysteine is linked to the complex of LEUM_0111 [yxeO] + LEUM_0110 [yxeN] + LEUM_0112 [yxeM] (relation type not given)
  Betaine/Choline/L-Proline is linked to the complex of LEUM_0357 [proV] + LEUM_0358 [proW] (relation type not given)
  Betaine/Choline/L-Proline is linked to the complex of LEUM_1018 [opuA] + LEUM_1017 [opuC] (relation type not given)
  L-Valine/L-Leucine/L-Isoleucine is linked to the complex of LEUM_0484 [livF] + LEUM_0483 [livG] + LEUM_0482 [livM] + LEUM_0481 [livH] + LEUM_0480 [livK] (relation type not given)
  Bacitracin is linked to the complex of LEUM_0836 [braD] + LEUM_0837 [braE] (relation type not given)
  D-Methionine is linked to the complex of LEUM_0428 [metN] + LEUM_0427 [metI] + LEUM_0430 [metQ]/LEUM_0431 [metQ]/LEUM_0118 [metQ] (relation type not given)
  Oligopeptide is linked to the complex of LEUM_1928 [oppF] + LEUM_1929 [oppD] + LEUM_1930 [oppC] + LEUM_1931 [oppB] + LEUM_1932 [oppA] group (LEUM_1932 [oppA], LEUM_0343 [oppA], LEUM_1853 [oppA], LEUM_1798 [oppA]) (relation type not given)
  Manganese is linked to the complex of LEUM_0951 [mntA] + LEUM_0952 [mntB] + LEUM_0953 [mntC] (relation type not given)
  Adenosine/Inosine/Uridine is linked to the complex of LEUM_0437 [bmpA]/LEUM_0693 [bmpA] + LEUM_0075 [nupC] + LEUM_0073 [nupA] + LEUM_0074 [nupB] (relation type not given)
  Biotin is linked to LEUM_0516 [bioY]/LEUM_0302 [bioY] (relation type not given)
  Biotin is linked to the complex of LEUM_1972 [ecfT] group (LEUM_1972 [ecfT], LEUM_0227 [ecfT], LEUM_1543 [ecfT], LEUM_0766 [ecfT]) + LEUM_0225 [ecfA1] + LEUM_0516 [bioY]/LEUM_0302 [bioY] + LEUM_0226 [ecfA2] (relation type not given)

## Genes
  LEUM_1151: ABC-type nitrate/sulfonate/bicarbonate transport systems, periplasmic component [K15553]
  LEUM_1153: ABC-type nitrate/sulfonate/bicarbonate transport system, permease component [K15554]
  LEUM_1152: ABC-type nitrate/sulfonate/bicarbonate transport system, ATPase component [K15555; EC 7.6.2.14]
  LEUM_0194: Spermidine/putrescine-binding periplasmic protein [K11069]
  LEUM_0193: spermidine/putrescine ABC transporter permease protein [K11070]
  LEUM_0192: spermidine/putrescine ABC transporter permease protein [K11071]
  LEUM_0191: ABC-type spermidine/putrescine transport systems, ATPase component [K11072; EC 7.6.2.11]
  LEUM_0358: ABC-type proline/glycine betaine transport system, permease component [K02001, K02002]
  LEUM_0357: ABC-type proline/glycine betaine transport system, ATPase component [K02000; EC 7.6.2.9]
  LEUM_1017: ABC-type proline/glycine betaine transport systems, permease and substrate binding protein [K05845, K05846]
  LEUM_1018: ABC-type proline/glycine betaine transport systems, ATPase component [K05847; EC 7.6.2.9]
  LEUM_0437: nucleoside-binding protein [K07335]
  LEUM_0693: nucleoside-binding protein [K07335]
  LEUM_0074: nucleoside ABC transporter membrane protein [K23535]
  LEUM_0075: nucleoside ABC transporter membrane protein [K23536]
  LEUM_0073: nucleoside ABC transporter ATP-binding protein [K23537]
  LEUM_0586: phosphate ABC transporter substrate-binding protein, PhoT family [K02040]
  LEUM_0589: phosphate ABC transporter substrate-binding protein, PhoT family [K02040]
  LEUM_0590: phosphate ABC transporter membrane protein 1, PhoT family [K02037]
  LEUM_0591: phosphate ABC transporter membrane protein 2, PhoT family [K02038]
  LEUM_0592: phosphate ABC transporter ATP-binding protein, PhoT family [K02036; EC 7.3.2.1]
  LEUM_0593: phosphate ABC transporter ATP-binding protein, PhoT family [K02036; EC 7.3.2.1]
  LEUM_0438: amino acid ABC transporter membrane protein, PAAT family / amino acid ABC transporter substrate-binding protein, PAAT family [K10036, K10037]
  LEUM_0440: amino acid ABC transporter membrane protein, PAAT family / amino acid ABC transporter substrate-binding protein, PAAT family [K10036, K10037]
  LEUM_1236: amino acid ABC transporter substrate-binding protein, PAAT family [K10036]
  LEUM_1235: amino acid ABC transporter membrane protein, PAAT family [K10037]
  LEUM_0439: amino acid ABC transporter ATP-binding protein, PAAT family [K10038; EC 7.4.2.1]
  LEUM_1935: amino acid ABC transporter substrate-binding protein, PAAT family [K10039]
  LEUM_1934: amino acid ABC transporter membrane protein 1, PAAT family [K10040]
  LEUM_1933: amino acid ABC transporter membrane protein 2, PAAT family [K10040]
  LEUM_1936: amino acid ABC transporter ATP-binding protein, PAAT family [K10041; EC 7.4.2.1]
  LEUM_0374: amino acid ABC transporter ATP-binding protein, PAAT family [K10010; EC 7.4.2.1]
  LEUM_0136: amino acid ABC transporter substrate-binding protein, PAAT family [K16957]
  LEUM_0369: amino acid ABC transporter substrate-binding protein, PAAT family [K16957]
  LEUM_0368: amino acid ABC transporter membrane protein 1, PAAT family [K16958]
  LEUM_0137: amino acid ABC transporter membrane protein 1, PAAT family [K16958]
  LEUM_0138: amino acid ABC transporter membrane protein 2, PAAT family [K16959]
  LEUM_0370: amino acid ABC transporter membrane protein 2, PAAT family [K16959]
  LEUM_0371: amino acid ABC transporter ATP-binding protein, PAAT family [K16960; EC 7.4.2.1]
  LEUM_0139: amino acid ABC transporter ATP-binding protein, PAAT family [K16960; EC 7.4.2.1]
  LEUM_0112: amino acid ABC transporter substrate-binding protein, PAAT family [K16961]
  LEUM_0110: amino acid ABC transporter membrane protein, PAAT family [K16962]
  LEUM_0111: amino acid ABC transporter ATP-binding protein, PAAT family [K16963]
  LEUM_0655: amino acid ABC transporter membrane protein, PAAT family / amino acid ABC transporter substrate-binding protein, PAAT family [K17077, K23059]
  LEUM_0629: amino acid ABC transporter ATP-binding protein, PAAT family [K23060; EC 7.4.2.1]
  LEUM_0480: amino acid/amide ABC transporter substrate-binding protein, HAAT family [K01999]
  LEUM_0481: amino acid/amide ABC transporter membrane protein 1, HAAT family [K01997]
  LEUM_0482: amino acid/amide ABC transporter membrane protein 2, HAAT family [K01998]
  LEUM_0483: amino acid/amide ABC transporter ATP-binding protein 1, HAAT family [K01995]
  LEUM_0484: amino acid/amide ABC transporter ATP-binding protein 2, HAAT family [K01996]
  LEUM_0430: ABC-type metal ion transport system, periplasmic component/surface antigen [K02073]
  LEUM_0431: ABC-type metal ion transport system, periplasmic component/surface antigen [K02073]
  LEUM_0118: ABC-type metal ion transport system, periplasmic component/surface antigen [K02073]
  LEUM_0427: ABC-type metal ion transport system, permease component [K02072]
  LEUM_0428: ABC-type metal ion transport system, ATPase component [K02071]
  LEUM_1932: ABC-type oligopeptide transport system, periplasmic component [K15580]
  LEUM_0343: ABC-type oligopeptide transport system, periplasmic component [K15580]
  LEUM_1853: ABC-type oligopeptide transport system, periplasmic component [K15580]
  LEUM_1798: ABC-type oligopeptide transport system, periplasmic component [K15580]
  LEUM_1931: ABC-type dipeptide/oligopeptide/nickel transport systems, permease component [K15581]
  LEUM_1930: ABC-type dipeptide/oligopeptide/nickel transport systems, permease component [K15582]
  LEUM_1929: ABC-type dipeptide/oligopeptide/nickel transport system, ATPase component [K15583]
  LEUM_1928: ABC-type oligopeptide transport system, ATPase component [K10823]
  LEUM_0953: ABC-type metal ion transport system, periplasmic component/surface adhesin [K19975]
  LEUM_0952: ABC-type Mn2+/Zn2+ transport systems, permease component [K19976]
  LEUM_0951: ABC-type Mn/Zn transport systems, ATPase component [K19973; EC 7.2.2.5]
  LEUM_0516: hypothetical protein [K03523]
  LEUM_0302: hypothetical protein [K03523]
  LEUM_1972: ABC-type cobalt transport system, permease component CbiQ related transporter [K16785]
  LEUM_0227: ABC-type cobalt transport system, permease component CbiQ related transporter [K16785]
  LEUM_1543: ABC-type cobalt transport system, permease component CbiQ related transporter [K16785]
  LEUM_0766: ABC-type cobalt transport system, permease component CbiQ related transporter [K16785]
  LEUM_0225: ABC-type cobalt transport system, ATPase component [K16786; EC 7.-.-.-]
  LEUM_0226: ABC-type cobalt transport system, ATPase component [K16787; EC 7.-.-.-]
  LEUM_0980: hypothetical protein [K09692]
  LEUM_0837: ABC-type antimicrobial peptide transport system, permease component [K19084]
  LEUM_0836: ABC-type antimicrobial peptide transport system, ATPase component [K19083]
  LEUM_0052: hypothetical protein [K16919]
  LEUM_0051: ABC-type multidrug transport system, ATPase component [K16921]
  LEUM_1938: ABC-type multidrug transport system, ATPase and permease component [K18889]
  LEUM_1937: ABC-type multidrug transport system, ATPase and permease component [K18890]
  LEUM_0385: ABC-type multidrug transport system, ATPase and permease component [K18891]
  LEUM_0386: ABC-type multidrug transport system, ATPase and permease component [K18892]
  LEUM_0084: bacteriocin-processing peptidase, Cysteine peptidase, MEROPS family C39 [K20344]
  LEUM_0563: Cytochrome bd biosynthesis ABC-type transporter, ATPase and permease component [K16012]
  LEUM_0562: Cytochrome bd biosynthesis ABC-type transporter, ATPase and permease component [K16013]

## Compounds on the reference map, across all species
Orthophosphate; L-Glutamate; D-Glucose; Heme; Manganese; Glycine; Zinc cation; L-Alanine; L-Lysine; L-Aspartate; Glutathione; Sulfate; L-Arginine; L-Glutamine; L-Serine; Copper; L-Ornithine; L-Phenylalanine; Urea; Nitrite; Sucrose; sn-Glycerol 3-phosphate; D-Fructose; Oligopeptide; Dipeptide; Choline; Glycerol; Biotin; D-Ribose; L-Leucine; Putrescine; L-Histidine; myo-Inositol; N-Acetyl-D-glucosamine; L-Proline; L-Amino acid; D-Mannose; Cobalt ion; D-Xylose; L-Valine; Cellobiose; L-Threonine; Maltose; Adenosine; Lactose; Nitrate; Taurine; Riboflavin; L-Arabinose; HCO3-; Nickel; Inosine; Uridine; Spermidine; Thiosulfate; Deoxyguanosine; D-Galacturonate; Lipopolysaccharide; Thiamine; Xylitol; Guanosine; Mannitol; L-Isoleucine; 5-Aminolevulinate; Pectate; Cytidine; Carnitine; L-Cystine; Raffinose; Erythritol; Deoxyuridine; Deoxyadenosine; Betaine; D-Sorbitol; D-Methionine; Phospholipid; Deoxycytidine; Choline sulfate; Cyclomaltodextrin; alpha,alpha-Trehalose; Orthophosphoric monoester; Hydroxyproline; Inositol 1-phosphate; 4-Trimethylammoniobutanoate; 4-Amino-5-hydroxymethyl-2-methylpyrimidine; Sodium cation; Cyanate; D-Allose; Phthalate; Xylobiose; Bacitracin; Chitobiose; Nopaline; D-Rhamnose; Xanthosine; Lipoprotein; Maltotriose; Maltodextrin; Oleandomycin; Isomaltotriose; Digalacturonate; 2-Aminoethylphosphonate; Galactose oligosaccharide; Methyl beta-D-galactoside; (E)-4-(Trimethylammonio)but-2-enoate; Octopine; Ciprofloxacin; Melibiose; Deoxyinosine; Vitamin B12; Fe(III)hydroxamate; Fe(III)dicitrate; Fe-enterobactin; Molybdate; Norfloxacin; Capsular polysaccharide; Lipo-oligosaccharide; Teichoic acid; Hemine; Sparfloxacin; Moxifloxacin; Polymyxin B; Colistin sulfate; Fe2+; Fe3+; Alkanesulfonate; Coelichelin; AI-2; Mannopine; Nickel(2+); N-Formyl-4-amino-5-aminomethyl-2-methylpyrimidine; alpha-1,5-L-Arabinobiose; alpha-1,5-L-Arabinotriose; alpha-1,5-L-Arabinotetraose; Aldotetraouronic acid; Tungstate; D-Galactofuranose; S-Methyl-L-cysteine; Maltotetraose
